Phytohormone action > abscisic acid > biosynthesis > neoxanthin biosynthesis cofactor (NXD1)
Brassica oleracea, MapMan bin assignment (PLAZA 5.0)

Identifier: 11.1.1.3
Parent bin: Phytohormone action > abscisic acid > biosynthesis

Genes assigned to this bin (2):
- BolC5t31401H
- BolC7t42232H
